One subsystem of AGORA2 Parasutterella excrementihominis YIT 11859, a genome-scale metabolic model of Parasutterella excrementihominis YIT 11859, version 2.01: 4 reactions and 4 genes.
Reactions are grouped by the subsystem they have in other AGORA2 strains.

1. Biotin sulfoxide reductase, EC 1.-.-.-
   d-biotin d-sulfoxide + H+ + NADH => Biotin + H2O + NAD+  (cytoplasm)
   Genes: g.3277.peg.2452

2. Biotin sulfoxide reductase, EC 1.-.-.-
   d-biotin d-sulfoxide + H+ + NADPH => Biotin + H2O + NADP+  (cytoplasm)
   Genes: g.3277.peg.2452

3. biotin-carboxyl-carrier-protein:carbon-dioxide ligase (ADP-forming)
   Holocarboxylase (biotin covalent bound to Lys residue of apoC) + ATP + Bicarbonate => ADP + Carboxybiotin-carboxyl-carrier protein + H+ + phosphate  (cytoplasm)
   Genes: unknown gene and g.3277.peg.2174 and unknown gene and g.3277.peg.2435

4. Biotinidase (Biotin), EC 3.5.1.12
   Biocytin + H2O => Biotin + L-lysine  (cytoplasm)
   Genes: g.3277.peg.1788

Subsystem: Biotin metabolism